Clusters of the STRING functional association network
Organism: Nicotiana tabacum

Malic enzyme, NAD binding domain, and Pyruvate kinase, barrel domain: LOC107760370, LOC107764308, LOC107774898, LOC107787620, LOC107805887, LOC107809340
Ribose-phosphate pyrophosphokinase: LOC107762224, LOC107768671, LOC107769230, LOC107782855, LOC107826214
Ethanol oxidation, and Pyruvate decarboxylase activity: LOC107806030, LOC107758965, LOC107762015, LOC107763388, LOC107763971, LOC107764230, LOC107764314, LOC107765740, LOC107766552, LOC107772548, LOC107772935, LOC107776428, LOC107777450, LOC107777569, LOC107777955, LOC107779126, LOC107782907, LOC107783972, LOC107787411, LOC107788280, LOC107788903, LOC107789890, LOC107790164, LOC107790741, LOC107791841, LOC107795210, LOC107796125, LOC107796670, LOC107800476, LOC107803480, LOC107805234, LOC107810080, LOC107811683, LOC107812182, LOC107812165, LOC107812917, LOC107814772, LOC107814917, LOC107816761, LOC107818424, LOC107820706, LOC107823625, LOC107823789, LOC107824393, LOC107826075, LOC107827847, LOC107828743, LOC107829745, LOC107830380, PDC1, PDC2
Formaldehyde catabolic process, and Pyruvate decarboxylase activity: LOC107806030, LOC107758965, LOC107762015, LOC107763971, LOC107764230, LOC107764314, LOC107765740, LOC107766552, LOC107772548, LOC107772935, LOC107776428, LOC107777450, LOC107777569, LOC107777955, LOC107779126, LOC107782907, LOC107783972, LOC107787411, LOC107788903, LOC107789890, LOC107790164, LOC107790741, LOC107791841, LOC107795210, LOC107796670, LOC107803480, LOC107805234, LOC107810080, LOC107811683, LOC107812182, LOC107812165, LOC107812917, LOC107814772, LOC107814917, LOC107816761, LOC107818424, LOC107820706, LOC107823625, LOC107824393, LOC107826075, LOC107827847, LOC107828743, LOC107829745, LOC107830380, PDC2
Pyruvate decarboxylase activity, and S-(hydroxymethyl)glutathione dehydrogenase activity: LOC107806030, LOC107758965, LOC107764230, LOC107765740, LOC107766552, LOC107772548, LOC107772935, LOC107777569, LOC107777955, LOC107779126, LOC107782907, LOC107787411, LOC107788903, LOC107789890, LOC107790164, LOC107790741, LOC107795210, LOC107796670, LOC107805234, LOC107811683, LOC107812182, LOC107812165, LOC107812917, LOC107814772, LOC107814917, LOC107816761, LOC107820706, LOC107823625, LOC107824393, LOC107826075, LOC107827847, LOC107829745, LOC107830380, PDC2
S-(hydroxymethyl)glutathione dehydrogenase activity, and Pyruvate decarboxylase/indolepyruvate decarboxylase-like, PP-binding domain: LOC107806030, LOC107758965, LOC107764230, LOC107765740, LOC107766552, LOC107777569, LOC107779126, LOC107782907, LOC107787411, LOC107789890, LOC107796670, LOC107811683, LOC107812182, LOC107812165, LOC107812917, LOC107814772, LOC107814917, LOC107820706, LOC107823625, LOC107826075, LOC107827847, LOC107829745, LOC107830380, PDC2
Pyruvate decarboxylase/indolepyruvate decarboxylase-like, PP-binding domain, and S-(hydroxymethyl)glutathione dehydrogenase activity: LOC107806030, LOC107758965, LOC107764230, LOC107765740, LOC107766552, LOC107777569, LOC107779126, LOC107782907, LOC107787411, LOC107811683, LOC107812917, LOC107820706, LOC107823625, LOC107826075, LOC107827847, LOC107829745, PDC2
Pyruvate decarboxylase/indolepyruvate decarboxylase-like, PP-binding domain, and Aldehyde dehydrogenase NAD(P)-dependent: LOC107758965, LOC107764230, LOC107765740, LOC107777569, LOC107779126, LOC107787411, LOC107811683, LOC107812917, LOC107823625, LOC107827847, PDC2
Aldehyde dehydrogenase NAD(P)-dependent, and Pyruvate decarboxylase/indolepyruvate decarboxylase-like, PP-binding domain: LOC107777569, LOC107779126, LOC107787411, LOC107811683, LOC107823625, LOC107827847
Pyruvate decarboxylase/indolepyruvate decarboxylase-like, PP-binding domain, and Aldehyde dehydrogenase NAD(P)-dependent: LOC107758965, LOC107764230, LOC107765740, LOC107812917, PDC2
Pyruvate decarboxylase activity, and 3-chloroallyl aldehyde dehydrogenase activity: LOC107772548, LOC107772935, LOC107795210, LOC107805234, LOC107824393
Formaldehyde catabolic process, and Midbody: LOC107762015, LOC107763971, LOC107764314, LOC107776428, LOC107777450, LOC107783972, LOC107791841, LOC107803480, LOC107810080, LOC107818424, LOC107828743
Esterase-like, and Ethanol oxidation: LOC107764314, LOC107776428, LOC107777450, LOC107783972, LOC107791841, LOC107818424
Purine nucleoside monophosphate metabolic process, and AAA domain: LOC107759759, LOC107760672, LOC107762502, LOC107764026, LOC107764380, LOC107764701, LOC107766315, LOC107767540, LOC107768356, LOC107768980, LOC107769250, LOC107770764, LOC107773218, LOC107775294, LOC107775793, LOC107776379, LOC107778794, LOC107782250, LOC107783471, LOC107784710, LOC107785519, LOC107786271, LOC107787030, LOC107788158, LOC107789307, LOC107789715, LOC107792253, LOC107794872, LOC107795991, LOC107797212, LOC107798050, LOC107798713, LOC107799132, LOC107800420, LOC107802662, LOC107804652, LOC107805011, LOC107805684, LOC107809513, LOC107809706, LOC107811334, LOC107811442, LOC107818590, LOC107819473, LOC107819886, LOC107822872, LOC107825387, LOC107825669, LOC107827163, LOC107827844, LOC107831281, LOC107831765, LOC107831395, LOC107790330, LOC107806529, purH
Purine nucleoside monophosphate metabolic process, and AAA domain: LOC107759759, LOC107760672, LOC107762502, LOC107764026, LOC107764380, LOC107764701, LOC107766315, LOC107767540, LOC107768356, LOC107768980, LOC107769250, LOC107770764, LOC107775294, LOC107775793, LOC107776379, LOC107782250, LOC107783471, LOC107784710, LOC107785519, LOC107786271, LOC107787030, LOC107788158, LOC107789307, LOC107789715, LOC107792253, LOC107794872, LOC107795991, LOC107797212, LOC107798050, LOC107798713, LOC107799132, LOC107800420, LOC107802662, LOC107804652, LOC107805011, LOC107805684, LOC107809513, LOC107809706, LOC107811442, LOC107818590, LOC107819886, LOC107822872, LOC107825387, LOC107825669, LOC107827163, LOC107831281, LOC107831765, LOC107831395, LOC107790330, LOC107806529, purH
Mixed, incl. Purine nucleotide salvage, and GMP metabolic process: LOC107759759, LOC107760672, LOC107764026, LOC107764380, LOC107764701, LOC107766315, LOC107767540, LOC107768356, LOC107768980, LOC107769250, LOC107770764, LOC107775294, LOC107775793, LOC107776379, LOC107782250, LOC107783471, LOC107784710, LOC107785519, LOC107786271, LOC107787030, LOC107788158, LOC107789307, LOC107789715, LOC107792253, LOC107794872, LOC107795991, LOC107797212, LOC107798050, LOC107798713, LOC107800420, LOC107804652, LOC107805011, LOC107805684, LOC107809706, LOC107811442, LOC107818590, LOC107819886, LOC107822872, LOC107825669, LOC107827163, LOC107831281, LOC107831395, LOC107790330, LOC107806529, purH
Mixed, incl. Purine nucleotide salvage, and GMP metabolic process: LOC107759759, LOC107760672, LOC107764026, LOC107764380, LOC107764701, LOC107766315, LOC107767540, LOC107768356, LOC107768980, LOC107769250, LOC107775294, LOC107775793, LOC107776379, LOC107782250, LOC107783471, LOC107784710, LOC107785519, LOC107788158, LOC107789307, LOC107789715, LOC107792253, LOC107794872, LOC107795991, LOC107797212, LOC107798050, LOC107798713, LOC107800420, LOC107804652, LOC107805011, LOC107805684, LOC107809706, LOC107811442, LOC107818590, LOC107819886, LOC107825669, LOC107827163, LOC107831395, LOC107790330, LOC107806529, purH
GMP metabolic process, and Ham1 family: LOC107760672, LOC107764380, LOC107767540, LOC107768356, LOC107768980, LOC107775294, LOC107776379, LOC107783471, LOC107784710, LOC107788158, LOC107792253, LOC107795991, LOC107797212, LOC107798050, LOC107809706, LOC107811442, LOC107818590, LOC107819886, LOC107827163, purH
GMP metabolic process, and Ham1 family: LOC107760672, LOC107764380, LOC107767540, LOC107768980, LOC107775294, LOC107776379, LOC107783471, LOC107792253, LOC107798050, LOC107811442, LOC107818590, LOC107827163
Guanylate kinase, and GMP salvage: LOC107767540, LOC107768980, LOC107776379, LOC107792253, LOC107798050, LOC107811442
GMP biosynthesis, and Ham1 family: LOC107760672, LOC107764380, LOC107775294, LOC107783471, LOC107818590, LOC107827163
AMP salvage, and N6-mAMP deaminase activity: LOC107759759, LOC107764026, LOC107764701, LOC107769250, LOC107775793, LOC107782250, LOC107789307, LOC107794872, LOC107798713, LOC107800420, LOC107804652, LOC107805011, LOC107805684, LOC107831395, LOC107790330, LOC107806529
AMP salvage, and N6-mAMP deaminase activity: LOC107759759, LOC107764026, LOC107764701, LOC107769250, LOC107782250, LOC107794872, LOC107798713, LOC107831395, LOC107790330, LOC107806529
N6-mAMP deaminase activity, and Adenosine kinase: LOC107759759, LOC107769250, LOC107794872, LOC107831395, LOC107806529
AMP salvage, and AMP deaminase: LOC107764026, LOC107764701, LOC107782250, LOC107798713, LOC107790330
Mixed, incl. Nucleoside diphosphate kinase, and Ribonucleoside-diphosphate reductase activity: LOC107761649, LOC107762688, LOC107766820, LOC107767997, LOC107768706, LOC107770366, LOC107771380, LOC107771678, LOC107773422, LOC107776175, LOC107777673, LOC107779146, LOC107781035, LOC107781189, LOC107782029, LOC107782892, LOC107783879, LOC107784950, LOC107784862, LOC107790563, LOC107798088, LOC107798181, LOC107798219, LOC107800414, LOC107803584, LOC107805414, LOC107805894, LOC107806756, LOC107807196, LOC107814371, LOC107815755, LOC107816394, LOC107823618, LOC107824278, LOC107825581, LOC107826177, LOC107829206, LOC107829496, LOC107830388, RIR2_TOBAC, NDPK2, LOC107807190
Mixed, incl. Ribonucleoside-diphosphate reductase activity, and RelA/SpoT: LOC107761649, LOC107762688, LOC107767997, LOC107770366, LOC107771380, LOC107773422, LOC107776175, LOC107777673, LOC107779146, LOC107781035, LOC107781189, LOC107782892, LOC107783879, LOC107784950, LOC107784862, LOC107790563, LOC107798088, LOC107798181, LOC107798219, LOC107800414, LOC107803584, LOC107805894, LOC107806756, LOC107807196, LOC107815755, LOC107816394, LOC107823618, LOC107824278, LOC107825581, LOC107826177, LOC107829206, LOC107829496, LOC107830388, RIR2_TOBAC, NDPK2, LOC107807190
Ribonucleoside-diphosphate reductase activity, and NTPase: LOC107767997, LOC107770366, LOC107771380, LOC107781035, LOC107781189, LOC107783879, LOC107784862, LOC107798181, LOC107798219, LOC107803584, LOC107805894, LOC107807196, LOC107815755, LOC107829206, RIR2_TOBAC, LOC107807190
Ribonucleoside-diphosphate reductase activity, and NTPase: LOC107767997, LOC107770366, LOC107771380, LOC107781189, LOC107783879, LOC107784862, LOC107798219, LOC107803584, LOC107807196, RIR2_TOBAC
Ribonucleoside-diphosphate reductase activity: LOC107770366, LOC107781189, LOC107803584, LOC107807196, RIR2_TOBAC
RelA/SpoT, and Nucleoside diphosphate kinase: LOC107761649, LOC107762688, LOC107773422, LOC107776175, LOC107777673, LOC107779146, LOC107782892, LOC107790563, LOC107798088, LOC107800414, LOC107806756, LOC107816394, LOC107823618, LOC107824278, LOC107825581, LOC107826177, LOC107830388, NDPK2
Region found in RelA / SpoT proteins, and Nucleoside diphosphate kinase: LOC107776175, LOC107777673, LOC107779146, LOC107798088, LOC107806756, LOC107816394, LOC107823618, LOC107824278, LOC107825581, LOC107826177, LOC107830388, NDPK2
Mixed, incl. Region found in RelA / SpoT proteins, and Nucleotide metabolism: LOC107779146, LOC107798088, LOC107816394, LOC107824278, LOC107826177, NDPK2
Region found in RelA / SpoT proteins, and Nucleoside diphosphate kinase: LOC107776175, LOC107777673, LOC107806756, LOC107823618, LOC107825581, LOC107830388
RelA/SpoT, and Nucleoside diphosphate kinase, active site: LOC107761649, LOC107762688, LOC107773422, LOC107782892, LOC107790563, LOC107800414
Pyrimidine metabolism: LOC107759974, LOC107762488, LOC107765924, LOC107767328, LOC107767530, LOC107768472, LOC107769449, LOC107775275, LOC107778619, LOC107778492, LOC107779924, LOC107780921, LOC107781799, LOC107784213, LOC107787906, LOC107788651, LOC107789082, LOC107790942, LOC107792164, LOC107792317, LOC107792811, LOC107794251, LOC107794649, LOC107796242, LOC107804836, LOC107805868, LOC107806148, LOC107807865, LOC107811021, LOC107811441, LOC107812008, LOC107812662, LOC107814907, LOC107815536, LOC107817808, LOC107818071, LOC107820953, LOC107820974, LOC107821611, LOC107821621, LOC107823643, LOC107824504, LOC107824833, LOC107826005, LOC107827616, LOC107827713, LOC107830661, LOC107831858, LOC107783372
Mixed, incl. Deoxyribonucleoside monophosphate biosynthetic process, and Thymidylate kinase: LOC107759974, LOC107762488, LOC107767328, LOC107767530, LOC107768472, LOC107769449, LOC107775275, LOC107789082, LOC107790942, LOC107792164, LOC107792811, LOC107794251, LOC107804836, LOC107805868, LOC107807865, LOC107811441, LOC107814907, LOC107818071, LOC107820953, LOC107821611, LOC107823643, LOC107824504, LOC107824833, LOC107826005, LOC107827616, LOC107783372
2-deoxyribonucleotide biosynthetic process, and Pyrimidine nucleoside metabolic process: LOC107759974, LOC107767328, LOC107767530, LOC107768472, LOC107769449, LOC107775275, LOC107789082, LOC107790942, LOC107792164, LOC107792811, LOC107794251, LOC107804836, LOC107807865, LOC107814907, LOC107818071, LOC107820953, LOC107823643, LOC107824504, LOC107824833, LOC107826005
2-deoxyribonucleotide biosynthetic process, and Deoxycytidylate deaminase-related: LOC107759974, LOC107767328, LOC107767530, LOC107768472, LOC107775275, LOC107792164, LOC107792811, LOC107794251, LOC107807865, LOC107814907, LOC107818071, LOC107820953, LOC107824504, LOC107824833, LOC107826005
2-deoxyribonucleotide biosynthetic process, and Deoxycytidylate deaminase-related: LOC107767328, LOC107767530, LOC107768472, LOC107792164, LOC107792811, LOC107794251, LOC107807865, LOC107814907, LOC107818071, LOC107820953
